EMBL GEMs Thermodesulfatator atlanticus DSM 21156: Histidine metabolism
Organism: Thermodesulfatator atlanticus DSM 21156
9 reactions and 8 genes.
The model file names no subsystems; reactions are grouped by the subsystem or pathway that their identifiers have in BiGG, VMH, KEGG or MetaCyc, so a group may be only a fragment of its pathway.

1. Histidinol-phosphatase (HISTP), EC 3.1.3.15
   H2O + L-Histidinol phosphate → L-Histidinol + Phosphate  (cytosol)
   Genes: WP_028845814.1

2. Histidinol dehydrogenase (HISTD), EC 1.1.1.23
   H2O + L-Histidinol + 2 NAD+ → 3 H+ + L-Histidine + 2 NADH  (cytosol)
   Genes: WP_022853307.1

3. Phosphoribosylpyrophosphate synthetase (PRPPS), EC 2.7.6.1
   ATP + Alpha-D-Ribose 5-phosphate ⇌ AMP + H+ + 5-Phospho-alpha-D-ribose 1-diphosphate  (cytosol)
   Genes: WP_022853111.1

4. ATP phosphoribosyltransferase (ATPPRT), EC 2.4.2.17
   ATP + 5-Phospho-alpha-D-ribose 1-diphosphate → Diphosphate + 1-(5-Phosphoribosyl)-ATP  (cytosol)
   Genes: WP_022853195.1

5. Phosphoribosyl-ATP pyrophosphatase (PRATPP), EC 3.6.1.31
   H2O + 1-(5-Phosphoribosyl)-ATP → H+ + Diphosphate + 1-(5-Phosphoribosyl)-AMP  (cytosol)
   Genes: WP_022853194.1

6. Phosphoribosyl-AMP cyclohydrolase (PRAMPC), EC 3.5.4.19
   H2O + 1-(5-Phosphoribosyl)-AMP → 1-(5-Phosphoribosyl)-5-[(5-phosphoribosylamino)methylideneamino]imidazole-4-carboxamide  (cytosol)
   Genes: WP_022853194.1

7. 1-(5-phosphoribosyl)-5-[(5-phosphoribosylamino)methylideneamino)imidazole-4-carboxamide isomerase (PRMICI), EC 5.3.1.16
   1-(5-Phosphoribosyl)-5-[(5-phosphoribosylamino)methylideneamino]imidazole-4-carboxamide ⇌ 5-[(5-phospho-1-deoxyribulos-1-ylamino)methylideneamino]-1-(5-phosphoribosyl)imidazole-4-carboxamide  (cytosol)
   Genes: WP_022853459.1

8. Imidazole-glycerol-3-phosphate synthase (IG3PS), EC 4.1.3.-
   L-Glutamine + 5-[(5-phospho-1-deoxyribulos-1-ylamino)methylideneamino]-1-(5-phosphoribosyl)imidazole-4-carboxamide → 5-Amino-1-(5-Phospho-D-ribosyl)imidazole-4-carboxamide + D-erythro-1-(Imidazol-4-yl)glycerol 3-phosphate + L-Glutamate + H+  (cytosol)
   Genes: WP_022853995.1

9. Imidazoleglycerol-phosphate dehydratase (IGPDH), EC 4.2.1.19
   D-erythro-1-(Imidazol-4-yl)glycerol 3-phosphate → H2O + 3-(Imidazol-4-yl)-2-oxopropyl phosphate  (cytosol)
   Genes: WP_022854336.1